Organism: Candidatus Brocadia sapporoensis. Proteins placed by automatic annotation (unreviewed entries).

Member: acyl phosphate:glycerol-3-phosphate acyltransferase (EC 2.3.1.275). Genes: plsY (BIY37_08040, A0A1V6LZA6)
  an acyl phosphate + sn-glycerol 3-phosphate = a 1-acyl-sn-glycero-3-phosphate + phosphate [RHEA:34075]
Member: phosphate acyltransferase (EC 2.3.1.274). Genes: plsX (BIY37_01315, A0A1V6M328)
  a fatty acyl-[ACP] + phosphate = an acyl phosphate + holo-[ACP] [RHEA:42292]

Pathway: phospholipid metabolism (lipid metabolism) in Candidatus Brocadia sapporoensis.
